# Photosynthesis > calvin cycle > ribulose-1,5-bisphosphat carboxylase/oxygenase (RuBisCo) activity > RuBisCo assembly > CPN60 chaperonin heterodimer > subunit beta

Organism: Brassica oleracea
Source: MapMan bin assignment (PLAZA 5.0)

Genes assigned to this bin (6):
BolC7t42431H, BolC3t14000H, BolC9t57657H, BolC3t16907H, BolC3t21587H, BolC6t36807H

Identifier: 1.2.1.2.1.2
Parent bin: Photosynthesis > calvin cycle > ribulose-1,5-bisphosphat carboxylase/oxygenase (RuBisCo) activity > RuBisCo assembly > CPN60 chaperonin heterodimer
